# Escherichia fergusonii RHB30-C07

Carbohydrate-active enzymes of this genome, by CAZy family (locus or protein name [GenBank protein]).
Taxonomy ID: 564
Lineage: cellular organisms; Bacteria; Pseudomonadati; Pseudomonadota; Gammaproteobacteria; Enterobacterales; Enterobacteriaceae; Escherichia
Glycoside Hydrolases (GH) in 43 proteins; GlycosylTransferases (GT) in 44 proteins; Carbohydrate Esterases (CE) in 5 proteins; Carbohydrate-Binding Modules (CBM) in 8 proteins

GH1 (4): HVY75_14120 [QMF78506.1]; HVY75_18725 (AscB) [QMF79353.1]; HVY75_09230 (BglA) [QMF77612.1]; HVY75_13810 (BglB) [QMF78449.1]
GH2 (1): HVY75_08300 [QMF77441.1]
GH3 (2): HVY75_05765 (BglX) [QMF76976.1]; HVY75_04120 (NagZ) [QMF76679.1]
GH4 (2): HVY75_14020 [QMF78487.1]; HVY75_01565 (CelF) [QMF76208.1]
GH8 (1): HVY75_12530 (BcsZ) [QMF78218.1]
GH13 (4): HVY75_16405 (TreC) [QMF78925.1]; HVY75_12775 (MalS) [QMF80096.1]; HVY75_03220 (YcjM) [QMF76514.1]; HVY75_00745 (AmyA) [QMF76056.1]
GH19 (1): HVY75_20190 [QMF79617.1]
GH23 (5): HVY75_09555 (MltC) [QMF80070.1]; HVY75_16965 (SltY) [QMF79027.1]; HVY75_03815 (EmtA) [QMF76624.1]; HVY75_15365 [QMF78732.1]; HVY75_19415 (MltF) [QMF79471.1]
GH23+CBM50+CBM50 (1): HVY75_18170 (MltD) [QMF79250.1]
GH24 (2): HVY75_08530 (RrrD) [QMF77483.1]; HVY75_06515 [QMF80042.1]
GH25 (1): HVY75_05620 [QMF76948.1]
GH31 (1): HVY75_14230 (YicI) [QMF78525.1]
GH37 (2): HVY75_03800 [QMF76621.1]; HVY75_12455 (TreF) [QMF78203.1]
GH38 (1): HVY75_06890 (MngB) [QMF77179.1]
GH65 (1): HVY75_03185 [QMF76507.1]
GH73 (1): HVY75_04240 (FlgJ) [QMF76702.1]
GH77 (1): HVY75_11925 (MalQ) [QMF78106.1]
GH102 (1): HVY75_18260 (MltA) [QMF79263.1]
GH103 (1): HVY75_18775 (MltB) [QMF79363.1]
GH104 (1): HVY75_00065 [QMF75928.1]
GH186 (2): HVY75_04390 (MdoG) [QMF80016.1]; HVY75_02460 [QMF76369.1]
GHnc (3): HVY75_23090 [QMF80330.1]; HVY75_12770 [QMF78264.1]; HVY75_04165 (YceG) [QMF76687.1]
GT2 (12): HVY75_05405 (WcaA) [QMF76909.1]; HVY75_04385 (MdoH) [QMF76729.1]; HVY75_12540 (BcsA) [QMF78220.1]; HVY75_21435 (ArnC) [QMF79852.1]; HVY75_05385 (WcaE) [QMF76905.1]; HVY75_04515 (PgaC) [QMF76753.1]; HVY75_12970 [QMF78302.1]; HVY75_05280 [QMF76885.1]; HVY75_12285 [QMF78175.1]; HVY75_05270 [QMF80028.1]; HVY75_06395 [QMF77096.1]; HVY75_00720 (BcsA) [QMF76052.1]
GT4 (7): HVY75_14360 (RfaG) [QMF78551.1]; HVY75_04570 [QMF76763.1]; HVY75_05330 (WcaL) [QMF76895.1]; HVY75_14375 (WaaB) [QMF78554.1]; HVY75_05360 (WcaI) [QMF76901.1]; HVY75_05395 (WcaC) [QMF76907.1]; HVY75_14400 [QMF78559.1]
GT5 (1): HVY75_12030 (GlgA) [QMF78125.1]
GT8 (2): HVY75_14385 (RfaJ) [QMF78556.1]; HVY75_14380 (WaaO) [QMF78555.1]
GT9 (3): HVY75_14415 (RfaF) [QMF78562.1]; HVY75_14410 (RfaC) [QMF78561.1]; HVY75_14355 (RfaQ) [QMF78550.1]
GT19 (1): HVY75_18020 (LpxB) [QMF79226.1]
GT20 (1): HVY75_00565 (OtsA) [QMF76021.1]
GT26 (1): HVY75_13455 (RffM) [QMF78387.1]
GT28 (1): HVY75_17570 (MurG) [QMF79142.1]
GT30 (1): HVY75_14350 (WaaA) [QMF78549.1]
GT35 (2): HVY75_11930 (MalP) [QMF78107.1]; HVY75_12025 (GlgP) [QMF78124.1]
GT51 (4): HVY75_17855 (MrcB) [QMF79196.1]; HVY75_10970 (MtgA) [QMF77928.1]; HVY75_19875 (PbpC) [QMF79557.1]; HVY75_11810 (MrcA) [QMF78083.1]
GT56 (1): HVY75_13465 (RffT) [QMF78389.1]
GT73 (1): HVY75_14395 (WaaZ) [QMF78558.1]
GT83 (1): HVY75_21420 (ArnT) [QMF79849.1]
GT119 (2): HVY75_17565 (FtsW) [QMF79141.1]; HVY75_07455 (MrdB) [QMF77279.1]
GT120 (1): HVY75_13460 (WzyE) [QMF78388.1]
GT121 (1): HVY75_14405 (RfaL) [QMF78560.1]
GTnc (1): HVY75_08935 (NrfB) [QMF77558.1]
CE4+GH153 (1): HVY75_04510 (PgaB) [QMF76752.1]
CE8 (1): HVY75_06700 [QMF77151.1]
CE9 (2): HVY75_16580 (NagA) [QMF78959.1]; HVY75_07255 (NagA) [QMF77246.1]
CE11 (1): HVY75_17600 (LpxC) [QMF79148.1]
CBM34+GH13 (1): HVY75_08135 (MalZ) [QMF77409.1]
CBM48+GH13 (2): HVY75_12045 (GlgB) [QMF78128.1]; HVY75_12040 (GlgX) [QMF78127.1]
CBM50 (4): HVY75_01010 (MepM) [QMF76103.1]; HVY75_18555 (NlpD) [QMF79320.1]; HVY75_18975 (KbP) [QMF79398.1]; HVY75_09085 [QMF77585.1]